A KEGG organism pathway
Organism: Mycobacterium liflandii (Prokaryotes > Bacteria > Actinomycetota > Mycobacterium)
The steps and any description are KEGG's general ones. This genome's genes are matched to them by orthology.

## Reaction sequence 1 (genes listed for only part of it)
Step 1: Pyruvate => (R)-2-Methylmalate. Reaction R07399. No gene is listed for this step.
Step 2: (R)-2-Methylmalate <=> 2-Methylmaleate. (R)-2-Methylmalate <=> 2-Methylmaleate + H2O (R03896, EC 4.2.1.35). Catalysed by 3-isopropylmalate/(R)-2-methylmalate dehydratase large subunit: leuC (MULP_01882); 3-isopropylmalate/(R)-2-methylmalate dehydratase small subunit: leuD (MULP_01883).
Step 3: 2-Methylmaleate <=> D-erythro-3-Methylmalate. 2-Methylmaleate + H2O <=> D-erythro-3-Methylmalate (R03898, EC 4.2.1.35). Catalysed by 3-isopropylmalate/(R)-2-methylmalate dehydratase large subunit: leuC; 3-isopropylmalate/(R)-2-methylmalate dehydratase small subunit: leuD.
Step 4: D-erythro-3-Methylmalate <=> 2-Oxobutanoate. 2-Oxobutanoate + CO2 + NADH + H+ <=> D-erythro-3-Methylmalate + NAD+ (R00994, EC 1.1.1.85). Catalysed by 3-isopropylmalate dehydrogenase: leuB (MULP_01868).

## Further reactions
* Pyruvate => (S)-2-Acetolactate. (S)-2-Acetolactate + CO2 <=> 2 Pyruvate (R00226, EC 2.2.1.6). Catalysed by acetolactate synthase I/II/III large subunit: ilvB1_1 (MULP_01626), ilvB1 (MULP_01862), ilvB1_3 (MULP_03288), ilvB1_2 (MULP_03513), ilvX (MULP_05245); acetolactate synthase I/III small subunit: ilvH (MULP_01863).
* (S)-2-Acetolactate => (R)-Acetoin. (S)-2-Acetolactate <=> (R)-Acetoin + CO2 (R02948, EC 4.1.1.5). Catalysed by acetolactate decarboxylase: MULP_01625.
* Itaconate <=> Itaconyl-CoA. ATP + Itaconate + CoA <=> ADP + Orthophosphate + Itaconyl-CoA (R02404, EC 6.2.1.5). Catalysed by succinyl-CoA synthetase alpha subunit: sucD (MULP_04764); succinyl-CoA synthetase beta subunit: sucC (MULP_04765).
* Itaconyl-CoA <=> Itaconate. Succinyl-CoA + Itaconate <=> Succinate + Itaconyl-CoA (R02407, EC 2.8.3.-). Catalysed by itaconate CoA-transferase: MULP_04328.
* (3S)-Citramalyl-CoA <=> Pyruvate. (3S)-Citramalyl-CoA <=> Acetyl-CoA + Pyruvate (R00237, EC 4.1.3.25). Catalysed by (S)-citramalyl-CoA lyase: citE_1 (MULP_04326).
* (3S)-Citramalyl-CoA <=> Itaconyl-CoA. (3S)-Citramalyl-CoA <=> Itaconyl-CoA + H2O (R02491, EC 4.2.1.56). Catalysed by itaconyl-CoA hydratase: MULP_04327.

This pathway is C5-Branched dibasic acid metabolism - Mycobacterium liflandii.
KEGG pathway mli00660
Class: Metabolism > Carbohydrate metabolism
